One subsystem of AGORA2 Proteus vulgaris NCTC10376, a genome-scale metabolic model of Proteus vulgaris NCTC10376, version 2.01: 119 reactions and 11 genes (part 1 of 2).
Reactions are grouped by the subsystem they have in other AGORA2 strains.

1. enoyl-[acyl-carrier-protein] reductase (NADH) (n-C10:0), EC 1.3.1.9
   proton + Nicotinamide adenine dinucleotide - reduced + trans-Dec-2-enoyl-[acyl-carrier protein] -> Decanoyl-ACP (n-C10:0ACP) + Nicotinamide adenine dinucleotide  (cytoplasm)
   Genes: Proteus_vulgaris_NCTC10376__.RAST.CDS.427
   MetaNetX MNXR68768

2. 3-oxoacyl-[acyl-carrier-protein] synthase (n-C12:0), EC 2.3.1.41
   Decanoyl-ACP (n-C10:0ACP) + proton + Malonyl-[acyl-carrier protein] -> 3-Oxododecanoyl-[acyl-carrier protein] + acyl carrier protein + Carbon dioxide  (cytoplasm)
   Genes: (Proteus_vulgaris_NCTC10376__.RAST.CDS.746 and Proteus_vulgaris_NCTC10376__.RAST.CDS.742) or Proteus_vulgaris_NCTC10376__.RAST.CDS.3353
   MetaNetX MNXR81381

3. 3-oxoacyl-[acyl-carrier-protein] reductase (n-C12:0), EC 1.1.1.100
   3-Oxododecanoyl-[acyl-carrier protein] + proton + Nicotinamide adenine dinucleotide phosphate - reduced <-> (R)-3-Hydroxydodecanoyl-[acyl-carrier protein] + Nicotinamide adenine dinucleotide phosphate  (cytoplasm)
   Genes: Proteus_vulgaris_NCTC10376__.RAST.CDS.2042 or Proteus_vulgaris_NCTC10376__.RAST.CDS.744
   MetaNetX MNXR68184

4. Fatty-acyl-ACP synthase (n-C14:0ACP), reversed
   acyl carrier protein + Carbon dioxide + Water + Myristoyl-ACP (n-C14:0ACP) + 2 Nicotinamide adenine dinucleotide phosphate -> Dodecanoyl-ACP (n-C12:0ACP) + 3 proton + Malonyl-[acyl-carrier protein] + 2 Nicotinamide adenine dinucleotide phosphate - reduced  (cytoplasm)
   MetaNetX MNXR55397

5. 3-oxoacyl-[acyl-carrier-protein] synthase (n-C14:0), EC 2.3.1.41
   Dodecanoyl-ACP (n-C12:0ACP) + proton + Malonyl-[acyl-carrier protein] -> 3-Oxotetradecanoyl-[acyl-carrier protein] + acyl carrier protein + Carbon dioxide  (cytoplasm)
   Genes: (Proteus_vulgaris_NCTC10376__.RAST.CDS.746 and Proteus_vulgaris_NCTC10376__.RAST.CDS.742) or Proteus_vulgaris_NCTC10376__.RAST.CDS.3353
   MetaNetX MNXR81382

6. 3-oxoacyl-[acyl-carrier-protein] reductase (n-C14:0), EC 1.1.1.100
   3-Oxotetradecanoyl-[acyl-carrier protein] + proton + Nicotinamide adenine dinucleotide phosphate - reduced <-> (R)-3-Hydroxytetradecanoyl-[acyl-carrier protein] + Nicotinamide adenine dinucleotide phosphate  (cytoplasm)
   Genes: Proteus_vulgaris_NCTC10376__.RAST.CDS.744 or Proteus_vulgaris_NCTC10376__.RAST.CDS.2042
   MetaNetX MNXR68185

7. 3-oxoacyl-[acyl-carrier-protein] synthase (n-C10:0), EC 2.3.1.41
   proton + Malonyl-[acyl-carrier protein] + Octanoyl-ACP (n-C8:0ACP) -> 3-Oxodecanoyl-[acyl-carrier protein] + acyl carrier protein + Carbon dioxide  (cytoplasm)
   Genes: (Proteus_vulgaris_NCTC10376__.RAST.CDS.746 and Proteus_vulgaris_NCTC10376__.RAST.CDS.742) or Proteus_vulgaris_NCTC10376__.RAST.CDS.3353
   MetaNetX MNXR81380

8. 3-oxoacyl-[acyl-carrier-protein] reductase (n-C10:0), EC 1.1.1.100
   3-Oxodecanoyl-[acyl-carrier protein] + proton + Nicotinamide adenine dinucleotide phosphate - reduced <-> (R)-3-Hydroxydecanoyl-[acyl-carrier protein] + Nicotinamide adenine dinucleotide phosphate  (cytoplasm)
   Genes: Proteus_vulgaris_NCTC10376__.RAST.CDS.744 or Proteus_vulgaris_NCTC10376__.RAST.CDS.2042
   MetaNetX MNXR68183

9. 10-methyl-undecanoyl-ACPmalonyl-[acyl-carrier-protein] C-acyltransferase (decarboxylating), EC 2.3.1.41
   10-methyl-undecanoyl-ACP + proton + Malonyl-[acyl-carrier protein] -> 12-methyl-3-oxo-tridecanoyl-ACP + acyl carrier protein + Carbon dioxide  (cytoplasm)
   Genes: Proteus_vulgaris_NCTC10376__.RAST.CDS.742 and Proteus_vulgaris_NCTC10376__.RAST.CDS.746
   MetaNetX MNXR47572

10. 12-methyl-3-oxo-tridecanoyl-ACPNADP+ oxidoreductase, EC 1.1.1.100
   12-methyl-3-oxo-tridecanoyl-ACP + proton + Nicotinamide adenine dinucleotide phosphate - reduced <-> 12-methyl-3-hydroxy-tridecanoyl-ACP + Nicotinamide adenine dinucleotide phosphate  (cytoplasm)
   Genes: Proteus_vulgaris_NCTC10376__.RAST.CDS.744 or Proteus_vulgaris_NCTC10376__.RAST.CDS.2042
   MetaNetX MNXR27700

11. 10-methyl-dodecanoyl-ACPmalonyl-[acyl-carrier-protein] C-acyltransferase (decarboxylating), EC 2.3.1.41
   10-methyl-dodecanoyl-ACP + proton + Malonyl-[acyl-carrier protein] -> 12-methyl-3-oxo-tetra-decanoyl-ACP + acyl carrier protein + Carbon dioxide  (cytoplasm)
   Genes: Proteus_vulgaris_NCTC10376__.RAST.CDS.742 and Proteus_vulgaris_NCTC10376__.RAST.CDS.746
   MetaNetX MNXR47558

12. 12-methyl-3-oxo-tetra-decanoyl-ACPNADP+ oxidoreductase, EC 1.1.1.100
   12-methyl-3-oxo-tetra-decanoyl-ACP + proton + Nicotinamide adenine dinucleotide phosphate - reduced <-> 12-methyl-3-hydroxy-tetra-decanoyl-ACP + Nicotinamide adenine dinucleotide phosphate  (cytoplasm)
   Genes: Proteus_vulgaris_NCTC10376__.RAST.CDS.744 or Proteus_vulgaris_NCTC10376__.RAST.CDS.2042
   MetaNetX MNXR27650

13. 12-methyl-3-hydroxy-tetra-decanoyl-ACP hydro-lyase, EC 4.2.1.59
   12-methyl-3-hydroxy-tetra-decanoyl-ACP -> 12-methyl-trans-tetra-dec-2-enoyl-ACP + Water  (cytoplasm)
   MetaNetX MNXR27651

14. 12-methyl-trans-tetra-dec-2-enoyl-ACPNAD+ oxidoreductase (A-specific), EC 1.3.1.9
   12-methyl-trans-tetra-dec-2-enoyl-ACP + proton + Nicotinamide adenine dinucleotide - reduced -> 12-methyl-tetra-decanoyl-ACP + Nicotinamide adenine dinucleotide  (cytoplasm)
   Genes: Proteus_vulgaris_NCTC10376__.RAST.CDS.427
   MetaNetX MNXR27711

15. 12-methyl-tetra-decanoyl-ACPmalonyl-[acyl-carrier-protein] C-acyltransferase (decarboxylating), EC 2.3.1.41
   12-methyl-tetra-decanoyl-ACP + proton + Malonyl-[acyl-carrier protein] -> 14-methyl-3-oxo-hexa-decanoyl-ACP + acyl carrier protein + Carbon dioxide  (cytoplasm)
   Genes: Proteus_vulgaris_NCTC10376__.RAST.CDS.746 and Proteus_vulgaris_NCTC10376__.RAST.CDS.742
   MetaNetX MNXR47559

16. 14-methyl-3-oxo-hexa-decanoyl-ACPNADP+ oxidoreductase, EC 1.1.1.100
   14-methyl-3-oxo-hexa-decanoyl-ACP + proton + Nicotinamide adenine dinucleotide phosphate - reduced <-> 14-methyl-3-hydroxy-hexa-decanoyl-ACP + Nicotinamide adenine dinucleotide phosphate  (cytoplasm)
   Genes: Proteus_vulgaris_NCTC10376__.RAST.CDS.2042 or Proteus_vulgaris_NCTC10376__.RAST.CDS.744
   MetaNetX MNXR27654

17. 14-methyl-3-hydroxy-hexa-decanoyl-ACP hydro-lyase, EC 4.2.1.59
   14-methyl-3-hydroxy-hexa-decanoyl-ACP -> 14-methyl-trans-hexa-dec-2-enoyl-ACP + Water  (cytoplasm)
   MetaNetX MNXR27655

18. 14-methyl-trans-hexa-dec-2-enoyl-ACPNAD+ oxidoreductase (A-specific), EC 1.3.1.9
   14-methyl-trans-hexa-dec-2-enoyl-ACP + proton + Nicotinamide adenine dinucleotide - reduced -> 14-methyl-hexa-decanoyl-ACP + Nicotinamide adenine dinucleotide  (cytoplasm)
   Genes: Proteus_vulgaris_NCTC10376__.RAST.CDS.427
   MetaNetX MNXR27712

19. 11-methyl-dodecanoyl-ACPmalonyl-[acyl-carrier-protein] C-acyltransferase (decarboxylating), EC 2.3.1.41
   11-methyl-dodecanoyl-ACP + proton + Malonyl-[acyl-carrier protein] -> 13-methyl-3-oxo-tetra-decanoyl-ACP + acyl carrier protein + Carbon dioxide  (cytoplasm)
   Genes: Proteus_vulgaris_NCTC10376__.RAST.CDS.746 and Proteus_vulgaris_NCTC10376__.RAST.CDS.742
   MetaNetX MNXR47565

20. 13-methyl-3-oxo-tetra-decanoyl-ACPNADP+ oxidoreductase, EC 1.1.1.100
   13-methyl-3-oxo-tetra-decanoyl-ACP + proton + Nicotinamide adenine dinucleotide phosphate - reduced <-> 13-methyl-3-hydroxy-tetra-decanoyl-ACP + Nicotinamide adenine dinucleotide phosphate  (cytoplasm)
   Genes: Proteus_vulgaris_NCTC10376__.RAST.CDS.2042 or Proteus_vulgaris_NCTC10376__.RAST.CDS.744
   MetaNetX MNXR27675

21. 13-methyl-3-hydroxy-tetra-decanoyl-ACP hydro-lyase, EC 4.2.1.59
   13-methyl-3-hydroxy-tetra-decanoyl-ACP -> 13-methyl-trans-tetra-dec-2-enoyl-ACP + Water  (cytoplasm)
   MetaNetX MNXR27676

22. 13-methyl-trans-tetra-dec-2-enoyl-ACPNAD+ oxidoreductase (A-specific), EC 1.3.1.9
   13-methyl-trans-tetra-dec-2-enoyl-ACP + proton + Nicotinamide adenine dinucleotide - reduced -> 13-methyl-tetra-decanoyl-ACP + Nicotinamide adenine dinucleotide  (cytoplasm)
   Genes: Proteus_vulgaris_NCTC10376__.RAST.CDS.427
   MetaNetX MNXR27717

23. 13-methyl-tetra-decanoyl-ACPmalonyl-[acyl-carrier-protein] C-acyltransferase (decarboxylating), EC 2.3.1.41
   13-methyl-tetra-decanoyl-ACP + proton + Malonyl-[acyl-carrier protein] -> 15-methyl-3-oxo-hexa-decanoyl-ACP + acyl carrier protein + Carbon dioxide  (cytoplasm)
   Genes: Proteus_vulgaris_NCTC10376__.RAST.CDS.742 and Proteus_vulgaris_NCTC10376__.RAST.CDS.746
   MetaNetX MNXR47566

24. 15-methyl-3-oxo-hexa-decanoyl-ACPNADP+ oxidoreductase, EC 1.1.1.100
   15-methyl-3-oxo-hexa-decanoyl-ACP + proton + Nicotinamide adenine dinucleotide phosphate - reduced <-> 15-methyl-3-hydroxy-hexa-decanoyl-ACP + Nicotinamide adenine dinucleotide phosphate  (cytoplasm)
   Genes: Proteus_vulgaris_NCTC10376__.RAST.CDS.2042 or Proteus_vulgaris_NCTC10376__.RAST.CDS.744
   MetaNetX MNXR27679

25. 15-methyl-3-hydroxy-hexa-decanoyl-ACP hydro-lyase, EC 4.2.1.59
   15-methyl-3-hydroxy-hexa-decanoyl-ACP -> 15-methyl-trans-hexa-dec-2-enoyl-ACP + Water  (cytoplasm)
   MetaNetX MNXR27680

26. 15-methyl-trans-hexa-dec-2-enoyl-ACPNAD+ oxidoreductase (A-specific), EC 1.3.1.9
   15-methyl-trans-hexa-dec-2-enoyl-ACP + proton + Nicotinamide adenine dinucleotide - reduced -> 15-methyl-hexa-decanoyl-ACP + Nicotinamide adenine dinucleotide  (cytoplasm)
   Genes: Proteus_vulgaris_NCTC10376__.RAST.CDS.427
   MetaNetX MNXR27718

27. 12-methyl-tridecanoyl-ACPmalonyl-[acyl-carrier-protein] C-acyltransferase (decarboxylating), EC 2.3.1.41
   12-methyl-tridecanoyl-ACP + proton + Malonyl-[acyl-carrier protein] -> 14-methyl-3-oxo-pentadecanoyl-ACP + acyl carrier protein + Carbon dioxide  (cytoplasm)
   Genes: Proteus_vulgaris_NCTC10376__.RAST.CDS.746 and Proteus_vulgaris_NCTC10376__.RAST.CDS.742
   MetaNetX MNXR47573

28. 14-methyl-3-oxo-pentadecanoyl-ACPNADP+ oxidoreductase, EC 1.1.1.100
   14-methyl-3-oxo-pentadecanoyl-ACP + proton + Nicotinamide adenine dinucleotide phosphate - reduced <-> 14-methyl-3-hydroxy-pentadecanoyl-ACP + Nicotinamide adenine dinucleotide phosphate  (cytoplasm)
   Genes: Proteus_vulgaris_NCTC10376__.RAST.CDS.2042 or Proteus_vulgaris_NCTC10376__.RAST.CDS.744
   MetaNetX MNXR27704

29. 3-oxoacyl-[acyl-carrier-protein] synthase (n-C16:0), EC 2.3.1.41
   proton + Malonyl-[acyl-carrier protein] + Myristoyl-ACP (n-C14:0ACP) -> 3-Oxohexadecanoyl-[acyl-carrier protein] + acyl carrier protein + Carbon dioxide  (cytoplasm)
   Genes: (Proteus_vulgaris_NCTC10376__.RAST.CDS.742 and Proteus_vulgaris_NCTC10376__.RAST.CDS.746) or Proteus_vulgaris_NCTC10376__.RAST.CDS.3353
   MetaNetX MNXR81383

30. 3-oxoacyl-[acyl-carrier-protein] reductase (n-C16:0), EC 1.1.1.100
   3-Oxohexadecanoyl-[acyl-carrier protein] + proton + Nicotinamide adenine dinucleotide phosphate - reduced <-> R-3-hydroxypalmitoyl-[acyl-carrier protein] + Nicotinamide adenine dinucleotide phosphate  (cytoplasm)
   Genes: Proteus_vulgaris_NCTC10376__.RAST.CDS.744 or Proteus_vulgaris_NCTC10376__.RAST.CDS.2042
   MetaNetX MNXR68186

31. 3-oxoacyl-[acyl-carrier-protein] synthase (n-C18:0), EC 2.3.1.41
   proton + Malonyl-[acyl-carrier protein] + Palmitoyl-ACP (n-C16:0ACP) -> 3-Oxooctadecanoyl-[acyl-carrier protein] + acyl carrier protein + Carbon dioxide  (cytoplasm)
   Genes: Proteus_vulgaris_NCTC10376__.RAST.CDS.746 and Proteus_vulgaris_NCTC10376__.RAST.CDS.742
   MetaNetX MNXR79893

32. 3-oxoacyl-[acyl-carrier-protein] reductase (n-C18:0), EC 1.1.1.100
   3-Oxooctadecanoyl-[acyl-carrier protein] + proton + Nicotinamide adenine dinucleotide phosphate - reduced <-> (R)-3-Hydroxyoctadecanoyl-[acyl-carrier protein] + Nicotinamide adenine dinucleotide phosphate  (cytoplasm)
   Genes: Proteus_vulgaris_NCTC10376__.RAST.CDS.744 or Proteus_vulgaris_NCTC10376__.RAST.CDS.2042
   MetaNetX MNXR27735

33. 2-methylpropionyl-ACPmalonyl-[acyl-carrier-protein] C-acyltransferase (decarboxylating), EC 2.3.1.41
   2-methylpropionyl-ACP,isobutyryl-ACP + proton + Malonyl-[acyl-carrier protein] -> 4-methyl-3-oxo-pentanoyl-ACP + acyl carrier protein + Carbon dioxide  (cytoplasm)
   Genes: Proteus_vulgaris_NCTC10376__.RAST.CDS.746 and Proteus_vulgaris_NCTC10376__.RAST.CDS.742
   MetaNetX MNXR47568

34. 4-methyl-3-oxo-pentanoyl-ACPNADP+ oxidoreductase, EC 1.1.1.100
   4-methyl-3-oxo-pentanoyl-ACP + proton + Nicotinamide adenine dinucleotide phosphate - reduced <-> 4-methyl-3-hydroxy-pentanoyl-ACP + Nicotinamide adenine dinucleotide phosphate  (cytoplasm)
   Genes: Proteus_vulgaris_NCTC10376__.RAST.CDS.2042 or Proteus_vulgaris_NCTC10376__.RAST.CDS.744
   MetaNetX MNXR27684

35. 3-methylbutanoyl-ACPmalonyl-[acyl-carrier-protein] C-acyltransferase (decarboxylating), EC 2.3.1.41
   3-methylbutanoyl-ACP,isovaleryl-ACP + proton + Malonyl-[acyl-carrier protein] -> 5-methyl-3-oxo-hexanoyl-ACP + acyl carrier protein + Carbon dioxide  (cytoplasm)
   Genes: Proteus_vulgaris_NCTC10376__.RAST.CDS.742 and Proteus_vulgaris_NCTC10376__.RAST.CDS.746
   MetaNetX MNXR47561

36. 5-methyl-3-oxo-hexanoyl-ACPNADP+ oxidoreductase, EC 1.1.1.100
   5-methyl-3-oxo-hexanoyl-ACP + proton + Nicotinamide adenine dinucleotide phosphate - reduced <-> 5-methyl-3-hydroxy-hexanoyl-ACP + Nicotinamide adenine dinucleotide phosphate  (cytoplasm)
   Genes: Proteus_vulgaris_NCTC10376__.RAST.CDS.744 or Proteus_vulgaris_NCTC10376__.RAST.CDS.2042
   MetaNetX MNXR27659

37. 5-methyl-3-hydroxy-hexanoyl-ACP hydro-lyase, EC 4.2.1.59
   5-methyl-3-hydroxy-hexanoyl-ACP -> 5-methyl-trans-hex-2-enoyl-ACP + Water  (cytoplasm)
   MetaNetX MNXR27660

38. 5-methyl-trans-hex-2-enoyl-ACPNAD+ oxidoreductase (A-specific), EC 1.3.1.9
   5-methyl-trans-hex-2-enoyl-ACP + proton + Nicotinamide adenine dinucleotide - reduced -> 5-methyl-hexanoyl-ACP + Nicotinamide adenine dinucleotide  (cytoplasm)
   Genes: Proteus_vulgaris_NCTC10376__.RAST.CDS.427
   MetaNetX MNXR27713

39. 5-methyl-hexanoyl-ACPmalonyl-[acyl-carrier-protein] C-acyltransferase (decarboxylating), EC 2.3.1.41
   5-methyl-hexanoyl-ACP + proton + Malonyl-[acyl-carrier protein] -> 7-methyl-3-oxo-octanoyl-ACP + acyl carrier protein + Carbon dioxide  (cytoplasm)
   Genes: Proteus_vulgaris_NCTC10376__.RAST.CDS.742 and Proteus_vulgaris_NCTC10376__.RAST.CDS.746
   MetaNetX MNXR47562

40. 7-methyl-3-oxo-octanoyl-ACPNADP+ oxidoreductase, EC 1.1.1.100
   7-methyl-3-oxo-octanoyl-ACP + proton + Nicotinamide adenine dinucleotide phosphate - reduced <-> 7-methyl-3-hydroxy-octanoyl-ACP + Nicotinamide adenine dinucleotide phosphate  (cytoplasm)
   Genes: Proteus_vulgaris_NCTC10376__.RAST.CDS.744 or Proteus_vulgaris_NCTC10376__.RAST.CDS.2042
   MetaNetX MNXR27663

41. 7-methyl-3-hydroxy-octanoyl-ACP hydro-lyase, EC 4.2.1.59
   7-methyl-3-hydroxy-octanoyl-ACP -> 7-methyl-trans-oct-2-enoyl-ACP + Water  (cytoplasm)
   MetaNetX MNXR27664

42. 7-methyl-trans-oct-2-enoyl-ACPNAD+ oxidoreductase (A-specific), EC 1.3.1.9
   7-methyl-trans-oct-2-enoyl-ACP + proton + Nicotinamide adenine dinucleotide - reduced -> 7-methyl-octanoyl-ACP + Nicotinamide adenine dinucleotide  (cytoplasm)
   Genes: Proteus_vulgaris_NCTC10376__.RAST.CDS.427
   MetaNetX MNXR27714

43. 7-methyl-octanoyl-ACPmalonyl-[acyl-carrier-protein] C-acyltransferase (decarboxylating), EC 2.3.1.41
   7-methyl-octanoyl-ACP + proton + Malonyl-[acyl-carrier protein] -> 9-methyl-3-oxo-decanoyl-ACP + acyl carrier protein + Carbon dioxide  (cytoplasm)
   Genes: Proteus_vulgaris_NCTC10376__.RAST.CDS.746 and Proteus_vulgaris_NCTC10376__.RAST.CDS.742
   MetaNetX MNXR47563

44. 9-methyl-3-oxo-decanoyl-ACPNADP+ oxidoreductase, EC 1.1.1.100
   9-methyl-3-oxo-decanoyl-ACP + proton + Nicotinamide adenine dinucleotide phosphate - reduced <-> 9-methyl-3-hydroxy-decanoyl-ACP + Nicotinamide adenine dinucleotide phosphate  (cytoplasm)
   Genes: Proteus_vulgaris_NCTC10376__.RAST.CDS.744 or Proteus_vulgaris_NCTC10376__.RAST.CDS.2042
   MetaNetX MNXR27667

45. 9-methyl-3-hydroxy-decanoyl-ACP hydro-lyase, EC 4.2.1.59
   9-methyl-3-hydroxy-decanoyl-ACP -> 9-methyl-trans-dec-2-enoyl-ACP + Water  (cytoplasm)
   MetaNetX MNXR27668

46. 9-methyl-trans-dec-2-enoyl-ACPNAD+ oxidoreductase (A-specific), EC 1.3.1.9
   9-methyl-trans-dec-2-enoyl-ACP + proton + Nicotinamide adenine dinucleotide - reduced -> 9-methyl-decanoyl-ACP + Nicotinamide adenine dinucleotide  (cytoplasm)
   Genes: Proteus_vulgaris_NCTC10376__.RAST.CDS.427
   MetaNetX MNXR27715

47. 9-methyl-decanoyl-ACPmalonyl-[acyl-carrier-protein] C-acyltransferase (decarboxylating), EC 2.3.1.41
   9-methyl-decanoyl-ACP + proton + Malonyl-[acyl-carrier protein] -> 11-methyl-3-oxo-dodecanoyl-ACP + acyl carrier protein + Carbon dioxide  (cytoplasm)
   Genes: Proteus_vulgaris_NCTC10376__.RAST.CDS.742 and Proteus_vulgaris_NCTC10376__.RAST.CDS.746
   MetaNetX MNXR47564

48. 11-methyl-3-oxo-dodecanoyl-ACPNADP+ oxidoreductase, EC 1.1.1.100
   11-methyl-3-oxo-dodecanoyl-ACP + proton + Nicotinamide adenine dinucleotide phosphate - reduced <-> 11-methyl-3-hydroxy-dodecanoyl-ACP + Nicotinamide adenine dinucleotide phosphate  (cytoplasm)
   Genes: Proteus_vulgaris_NCTC10376__.RAST.CDS.744 or Proteus_vulgaris_NCTC10376__.RAST.CDS.2042
   MetaNetX MNXR27671

49. 11-methyl-3-hydroxy-dodecanoyl-ACP hydro-lyase, EC 4.2.1.59
   11-methyl-3-hydroxy-dodecanoyl-ACP -> 11-methyl-trans-dodec-2-enoyl-ACP + Water  (cytoplasm)
   MetaNetX MNXR27672

50. 11-methyl-trans-dodec-2-enoyl-ACPNAD+ oxidoreductase (A-specific), EC 1.3.1.9
   11-methyl-trans-dodec-2-enoyl-ACP + proton + Nicotinamide adenine dinucleotide - reduced -> 11-methyl-dodecanoyl-ACP + Nicotinamide adenine dinucleotide  (cytoplasm)
   Genes: Proteus_vulgaris_NCTC10376__.RAST.CDS.427
   MetaNetX MNXR27716

51. 4-methyl-3-oxo-hexanoyl-ACPmalonyl-[acyl-carrier-protein] C-acyltransferase (decarboxylating), EC 2.3.1.41
   2-methylbutanoyl-ACP,2-methylbutyryl-ACP + proton + Malonyl-[acyl-carrier protein] -> 4-methyl-3-oxo-hexanoyl-ACP + acyl carrier protein + Carbon dioxide  (cytoplasm)
   Genes: Proteus_vulgaris_NCTC10376__.RAST.CDS.742 and Proteus_vulgaris_NCTC10376__.RAST.CDS.746
   MetaNetX MNXR47554

52. 4-methyl-3-oxo-hexanoyl-ACPNADP+ oxidoreductase, EC 1.1.1.100
   4-methyl-3-oxo-hexanoyl-ACP + proton + Nicotinamide adenine dinucleotide phosphate - reduced <-> 4-methyl-3-hydroxy-hexanoyl-ACP + Nicotinamide adenine dinucleotide phosphate  (cytoplasm)
   Genes: Proteus_vulgaris_NCTC10376__.RAST.CDS.2042 or Proteus_vulgaris_NCTC10376__.RAST.CDS.744
   MetaNetX MNXR27634

53. 4-methyl-3-hydroxy-hexanoyl-ACP hydro-lyase, EC 4.2.1.59
   4-methyl-3-hydroxy-hexanoyl-ACP -> 4-methyl-trans-hex-2-enoyl-ACP + Water  (cytoplasm)
   MetaNetX MNXR27635

54. 4-methyl-trans-hex-2-enoyl-ACPNAD+ oxidoreductase (A-specific), EC 1.3.1.9
   4-methyl-trans-hex-2-enoyl-ACP + proton + Nicotinamide adenine dinucleotide - reduced -> 4-methyl-hexanoyl-ACP + Nicotinamide adenine dinucleotide  (cytoplasm)
   Genes: Proteus_vulgaris_NCTC10376__.RAST.CDS.427
   MetaNetX MNXR27707

55. 4-methyl-hexanoyl-ACPmalonyl-[acyl-carrier-protein] C-acyltransferase (decarboxylating), EC 2.3.1.41
   4-methyl-hexanoyl-ACP + proton + Malonyl-[acyl-carrier protein] -> 6-methyl-3-oxo-octanoyl-ACP + acyl carrier protein + Carbon dioxide  (cytoplasm)
   Genes: Proteus_vulgaris_NCTC10376__.RAST.CDS.742 and Proteus_vulgaris_NCTC10376__.RAST.CDS.746
   MetaNetX MNXR47555

56. 6-methyl-3-oxo-octanoyl-ACPNADP+ oxidoreductase, EC 1.1.1.100
   6-methyl-3-oxo-octanoyl-ACP + proton + Nicotinamide adenine dinucleotide phosphate - reduced <-> 6-methyl-3-hydroxy-octanoyl-ACP + Nicotinamide adenine dinucleotide phosphate  (cytoplasm)
   Genes: Proteus_vulgaris_NCTC10376__.RAST.CDS.744 or Proteus_vulgaris_NCTC10376__.RAST.CDS.2042
   MetaNetX MNXR27638

57. 6-methyl-3-hydroxy-octanoyl-ACP hydro-lyase, EC 4.2.1.59
   6-methyl-3-hydroxy-octanoyl-ACP -> 6-methyl-trans-oct-2-enoyl-ACP + Water  (cytoplasm)
   MetaNetX MNXR27639

58. 6-methyl-trans-oct-2-enoyl-ACPNAD+ oxidoreductase (A-specific), EC 1.3.1.9
   6-methyl-trans-oct-2-enoyl-ACP + proton + Nicotinamide adenine dinucleotide - reduced -> 6-methyl-octanoyl-ACP + Nicotinamide adenine dinucleotide  (cytoplasm)
   Genes: Proteus_vulgaris_NCTC10376__.RAST.CDS.427
   MetaNetX MNXR27708

59. 6-methyl-octanoyl-ACPmalonyl-[acyl-carrier-protein] C-acyltransferase (decarboxylating), EC 2.3.1.41
   6-methyl-octanoyl-ACP + proton + Malonyl-[acyl-carrier protein] -> 8-methyl-3-oxo-decanoyl-ACP + acyl carrier protein + Carbon dioxide  (cytoplasm)
   Genes: Proteus_vulgaris_NCTC10376__.RAST.CDS.746 and Proteus_vulgaris_NCTC10376__.RAST.CDS.742
   MetaNetX MNXR47556

Subsystem: Fatty acid synthesis